A KEGG organism pathway
Organism: Virgibacillus natechei (Prokaryotes > Bacteria > Bacilli > Virgibacillus)
Projected from a reference pathway through KEGG orthologs, so not all of it need apply to this organism.
Only part of this genome's gene assignments is listed here.

## Genes
- OLD84_17165: serine hydroxymethyltransferase [K00600; EC 2.1.2.1]

Name of this pathway: Folate transport and metabolism - Virgibacillus natechei
KEGG pathway vnt04981
Class: Organismal Systems > Digestive system
